Organism: Brassica rapa
Source: MapMan bin assignment (PLAZA 5.0)

Genes assigned to this bin (1):
- BraA05t21339Z

MapMan bin: Carbohydrate metabolism > starch metabolism > biosynthesis > starch synthase activities > granule-bound starch (amylose) synthase
Identifier: 3.2.2.4.6
Parent bin: Carbohydrate metabolism > starch metabolism > biosynthesis > starch synthase activities
